Glycolysis in Fasciola hepatica

Class: Carbohydrate degradation. Proteins placed by automatic annotation (unreviewed entries).

Sub-pathway: D-glyceraldehyde 3-phosphate and glycerone phosphate from D-glucose
Step 1 of 4: hexokinase (EC 2.7.1.1); glucokinase (EC 2.7.1.2). Genes: D915_003570 (A0A4E0S291)
  D-glucose + ATP = D-glucose 6-phosphate + ADP + H(+) [RHEA:17825]
  a D-hexose + ATP = a D-hexose 6-phosphate + ADP + H(+) [RHEA:22740]
  D-fructose + ATP = D-fructose 6-phosphate + ADP + H(+) [RHEA:16125]
Step 1 of 4: hexokinase (EC 2.7.1.1); glucokinase (EC 2.7.1.2); mannokinase (EC 2.7.1.7). Genes: D915_000577 (A0A4E0RNQ8)
  D-glucose + ATP = D-glucose 6-phosphate + ADP + H(+) [RHEA:17825]
  a D-hexose + ATP = a D-hexose 6-phosphate + ADP + H(+) [RHEA:22740]
  D-fructose + ATP = D-fructose 6-phosphate + ADP + H(+) [RHEA:16125]
  D-mannose + ATP = D-mannose 6-phosphate + ADP + H(+) [RHEA:11028]
Step 2 of 4: glucose-6-phosphate isomerase (EC 5.3.1.9). Genes: pgi (D915_003292, A0A4E0RGH6)
  alpha-D-glucose 6-phosphate = beta-D-fructose 6-phosphate [RHEA:11816]
Step 3 of 4: 6-phosphofructokinase (EC 2.7.1.11). Genes: D915_000011 (A0A4E0RL35)
  beta-D-fructose 6-phosphate + ATP = beta-D-fructose 1,6-bisphosphate + ADP + H(+) [RHEA:16109]
Step 4 of 4: fructose-bisphosphate aldolase (EC 4.1.2.13). Genes: D915_006642 (A0A2H1C7F2), D915_004403 (A0A4E0RDG5), D915_010447 (A0A4E0RVU3)
  beta-D-fructose 1,6-bisphosphate = D-glyceraldehyde 3-phosphate + dihydroxyacetone phosphate [RHEA:14729]

Sub-pathway: D-glyceraldehyde 3-phosphate from glycerone phosphate
Step 1 of 1: triose-phosphate isomerase (EC 5.3.1.1). Genes: S4UI50, D915_004615 (A0A4E0S1G4)
  D-glyceraldehyde 3-phosphate = dihydroxyacetone phosphate [RHEA:18585]

Sub-pathway: pyruvate from D-glyceraldehyde 3-phosphate
Step 1 of 5: glyceraldehyde-3-phosphate dehydrogenase (phosphorylating) (EC 1.2.1.12); glyceraldehyde-3-phosphate dehydrogenase (NAD(P)(+)) (phosphorylating) (EC 1.2.1.59). Genes: GAPDH (A0A068LJN3), D915_008934 (A0A2H1BWY6)
  D-glyceraldehyde 3-phosphate + phosphate + NAD(+) = (2R)-3-phospho-glyceroyl phosphate + NADH + H(+) [RHEA:10300]
Step 2 of 5: phosphoglycerate kinase (EC 2.7.2.3). Genes: C0L7L5, Q45UT3, D915_002597 (A0A4E0RCZ7)
  (2R)-3-phosphoglycerate + ATP = (2R)-3-phospho-glyceroyl phosphate + ADP [RHEA:14801]
Step 4 of 5: phosphopyruvate hydratase (EC 4.2.1.11). Genes: D915_005089 (A0A4E0RA77)
  (2R)-2-phosphoglycerate = phosphoenolpyruvate + H2O [RHEA:10164]
Step 5 of 5: pyruvate kinase (EC 2.7.1.40). Genes: D915_009289 (A0A4E0RDF9), D915_001514 (A0A4E0RX22)
  pyruvate + ATP = phosphoenolpyruvate + ADP + H(+) [RHEA:18157]

Not placed at a step:
Other members. Genes: eno (B3CJ61), D915_005925 (A0A4E0RBE0), D915_004663 (A0A4E0RDT0), D915_008715 (A0A4E0RFS7), D915_007243 (A0A4E0RMZ3)
